glycogen degradation I

Organism: Streptococcus pneumoniae TIGR4
Source: SPNE170187Cyc 17.0 (computationally predicted pathway/genome database)

Steps:
1. a glycogen + phosphate => a limit dextrin + α-D-glucose 1-phosphate (EC 2.4.1.1; GLYCOPHOSPHORYL-RXN)
   enzyme: glycogen phosphorylase, encoded by SP_2106; located in cytoplasm
   enzyme: HPr kinase/phosphorylase, encoded by SP_1413; located in cytoplasm
2. a limit dextrin + H2O => maltotetraose + a debranched limit dextrin (EC 3.2.1.33; RXN0-5146)
   enzyme: glycogen phosphorylase-limit dextrin α-1,6-glucohydrolase, encoded by SP_0268; located in cell wall; evidence: computational, PMID 15189570
3. maltotetraose + phosphate => maltotriose + α-D-glucose 1-phosphate (EC 2.4.1.1; RXN0-5182)
   enzyme: glycogen phosphorylase, encoded by SP_2106; located in cytoplasm
   enzyme: HPr kinase/phosphorylase, encoded by SP_1413; located in cytoplasm
4. maltotriose + H2O => β-maltose + α-D-glucose (EC 3.2.1.20; RXN0-5183)
   no enzyme is linked to this step in the database
5. maltotriose + β-maltose => maltotetraose + β-D-glucose (EC 2.4.1.25; AMYLOMALT-RXN)
   enzyme: 4-alpha-glucanotransferase, encoded by SP_2107; located in cytoplasm
6. β-D-glucose + ATP => H+ + β-D-glucose 6-phosphate + ADP (EC 2.7.1.2; GLUCOKIN-RXN)
   enzyme: glucokinase, encoded by SP_0668; located in cytoplasm
7. α-D-glucose 1-phosphate <=> α-D-glucose 6-phosphate (EC 5.4.2.2; PHOSPHOGLUCMUT-RXN)
   enzyme: phosphoglucomutase, encoded by SP_1498; located in cytoplasm
   follows step 3

Genes (6): SP_2106, SP_1413, SP_0268, SP_2107, SP_0668, SP_1498

Identifier: GLYCOCAT-PWY
Synonyms: glycogen catabolism
Pathway class: Glycogen Degradation; Sugars Biosynthesis
Evidence: computational
